Organism: Myroides albus. Proteins placed by automatic annotation (unreviewed entries).

Sub-pathway: 2-amino-4-hydroxy-6-hydroxymethyl-7,8-dihydropteridine diphosphate from 7,8-dihydroneopterin triphosphate
Step 3 of 4: dihydroneopterin aldolase (EC 4.1.2.25). Genes: folB (GJV76_00050, A0A6I3LKJ7)
  7,8-dihydroneopterin = 6-hydroxymethyl-7,8-dihydropterin + glycolaldehyde [RHEA:10540]

Sub-pathway: 7,8-dihydrofolate from 2-amino-4-hydroxy-6-hydroxymethyl-7,8-dihydropteridine diphosphate and 4-aminobenzoate
Step 1 of 2: dihydropteroate synthase (EC 2.5.1.15). Genes: folP (GJV76_06790, A0A6I3LEF9)
  (7,8-dihydropterin-6-yl)methyl diphosphate + 4-aminobenzoate = 7,8-dihydropteroate + diphosphate [RHEA:19949]

Sub-pathway: 5,6,7,8-tetrahydrofolate from 7,8-dihydrofolate
Step 1 of 1: dihydrofolate reductase (EC 1.5.1.3). Genes: GJV76_02770 (A0A6I3LGU6)
  (6S)-5,6,7,8-tetrahydrofolate + NADP(+) = 7,8-dihydrofolate + NADPH + H(+) [RHEA:15009]

Not placed at a step:
Other members. Genes: folK (GJV76_03020, A0A6I3LG13)

Pathway: tetrahydrofolate biosynthesis (cofactor biosynthesis) in Myroides albus.
